Organism: Aspergillus rambellii. Proteins placed by automatic annotation (unreviewed entries).

Other members. Genes: ARAM_007055 (A0A0F8V2P1), ARAM_004469 (A0A0F8VBN0)

Pathway: glycerol degradation via glycerol kinase pathway (polyol metabolism) in Aspergillus rambellii.
